Target: Krt73
Organism: Rattus norvegicus (translated from human by orthology)
Evidence: text mining, prediction, high-throughput screens or automatic expansion of pathway diagrams; not curated as such by hand
Identifier: Q6IG03
Protein name: Keratin, type II cytoskeletal 73

Text-mined or predicted regulation:
1. Transcription factors without a cited paper, each regulates transcription of Krt73: Esr1, Fos, Foxa1, Gata3, Tfap2c [PAZAR, DoRothEA confidence D]